Protein modification > acetylation > NatA N-terminal acetylase complex
Tripterygium wilfordii, MapMan bin assignment (PLAZA 5.0)

Identifier: 18.2.1
Parent bin: Protein modification > acetylation
Child terms with annotated genes: Protein modification > acetylation > NatA N-terminal acetylase complex > catalytic component NAA10 (3); Protein modification > acetylation > NatA N-terminal acetylase complex > auxiliary component NAA15 (2)

Protein modification > acetylation > NatA N-terminal acetylase complex > catalytic component NAA10 (3):
TWI09G0624, TWI53G0951, TWI53G1910

Protein modification > acetylation > NatA N-terminal acetylase complex > auxiliary component NAA15 (2):
- TWI75G0487
- TWI12G0585
